Isoprenoid biosynthesis in Halopenitus persicus CBA1233

Genome GCF_002355635.1 (Euryarchaeota); 9 of 18 orthologous groups present.

- GlpA, Glycerol-3-phosphate dehydrogenase (COG0578; EC 1.1.5.3): CPZ00_RS10915 (WP_096390905.1, 407 aa)
- GldA, Glycerol dehydrogenase (COG0371; EC 1.1.1.6): CPZ00_RS11085 (WP_096390934.1, 348 aa)
- PksG, 3-hydroxy-3-methylglutaryl CoA synthase (COG3425; EC 2.3.3.10): CPZ00_RS04335 (WP_096389794.1, 447 aa), CPZ00_RS04835 (WP_096389881.1, 526 aa)
- HMG1, Hydroxymethylglutaryl-CoA reductase (COG1257; EC 1.1.1.34): CPZ00_RS04435 (WP_096389807.1, 404 aa)
- ERG12, Mevalonate kinase (COG1577; EC 2.7.1.36): CPZ00_RS01875 (WP_096389144.1, 338 aa)
- MVD1, Mevalonate pyrophosphate decarboxylase (COG3407; EC 4.1.1.33): CPZ00_RS11880 (WP_096391065.1, 330 aa)
- Idi, Isopentenyldiphosphate isomerase (COG1443; EC 5.3.3.2): CPZ00_RS06190 (WP_096390104.1, 223 aa)
- LldD, Isopentenyl-diphosphate delta-isomerase (COG1304; EC 5.3.3.2): CPZ00_RS00230 (WP_096388833.1, 360 aa)
- IspA, Geranylgeranyl pyrophosphate synthase (COG0142; EC 2.5.1.10): CPZ00_RS01730 (WP_096389102.1, 348 aa), CPZ00_RS09575 (WP_096390680.1, 280 aa)
Not found in this genome: GpsA (COG0240), DAK1 (COG2376), ERG8 (COG3890), Dxr (COG0743), IspD (COG1211), IspE (COG1947), IspF (COG0245), IspG (COG0821), IspH (COG0761)
